Pyridoxal 5'-phosphate biosynthesis in Actinoplanes campanulatus

Class: Cofactor biosynthesis. Proteins placed by automatic annotation (unreviewed entries).

Member: pyridoxal 5'-phosphate synthase (glutamine hydrolyzing) (EC 4.3.3.6). Genes: pdxS (FHR83_000078, A0A7W5AAW1)
  aldehydo-D-ribose 5-phosphate + D-glyceraldehyde 3-phosphate + L-glutamine = pyridoxal 5'-phosphate + L-glutamate + phosphate + 3 H2O + H(+) [RHEA:31507]
Member: pyridoxal 5'-phosphate synthase (glutamine hydrolyzing) (EC 4.3.3.6); glutaminase (EC 3.5.1.2). Genes: pdxT (FHR83_000076, A0A7W5FBP2)
  aldehydo-D-ribose 5-phosphate + D-glyceraldehyde 3-phosphate + L-glutamine = pyridoxal 5'-phosphate + L-glutamate + phosphate + 3 H2O + H(+) [RHEA:31507]
  L-glutamine + H2O = L-glutamate + NH4(+) [RHEA:15889]
